Tetrahydrofolate interconversion in Halalkalibaculum roseum

Class: One-carbon metabolism. Proteins placed by automatic annotation (unreviewed entries).

Member: glycine hydroxymethyltransferase (EC 2.1.2.1). Genes: glyA (G3570_10130, A0A6M1SNN9)
  (6R)-5,10-methylene-5,6,7,8-tetrahydrofolate + glycine + H2O = (6S)-5,6,7,8-tetrahydrofolate + L-serine [RHEA:15481]
Member: methylenetetrahydrofolate reductase (NADH) (EC 1.5.1.54); methylenetetrahydrofolate reductase [NAD(P)H] (EC 1.5.1.20). Genes: G3570_12290 (A0A6M1SYM6)
  (6S)-5-methyl-5,6,7,8-tetrahydrofolate + NAD(+) = (6R)-5,10-methylene-5,6,7,8-tetrahydrofolate + NADH + H(+) [RHEA:19821]
Member: methenyltetrahydrofolate cyclohydrolase (EC 3.5.4.9); methylenetetrahydrofolate dehydrogenase (NADP(+)) (EC 1.5.1.5). Genes: folD (G3570_09480, A0A6M1T9I8)
  (6R)-5,10-methenyltetrahydrofolate + H2O = (6R)-10-formyltetrahydrofolate + H(+) [RHEA:23700]
  (6R)-5,10-methylene-5,6,7,8-tetrahydrofolate + NADP(+) = (6R)-5,10-methenyltetrahydrofolate + NADPH [RHEA:22812]
